Organism: Mus musculus (translated from human by orthology)
Evidence: text mining, prediction, high-throughput screens or automatic expansion of pathway diagrams; not curated as such by hand

Text-mined or predicted regulation:
1. Csnk2a2 (Casein kinase II subunit alpha') acts on [this gene product] [NetworKIN; PMID 17570479]
2. Transcription factors without a cited paper, each regulates transcription of [this gene product]: Cebpa, Ctcf, Esr1, Ets1, Fos, Foxa1, Gata2, Gata3, Mitf, Spi1, Tal1, Tfap2c [PAZAR, DoRothEA confidence D]; Nrf1 [ENCODE-proximal]; Stat1 [ARACNe-GTEx, PAZAR, DoRothEA confidence D]
3. Phosphorylation at Ser245 by Csnk2a2 [KEA; PMID 17570479]

Target: Tmx1
Identifier: Q8VBT0
Protein name: Thioredoxin-related transmembrane protein 1